cellulose biosynthesis

Organism: Prunus persica
Source: PpersicaCyc enzyme list, placed on PMN pathways by enzyme name (computationally predicted pathway/genome database)

Identifier: PWY-1001
Pathway class: Primary Cell Wall; Polysaccharide Biosynthesis; Secondary Cell Wall
Evidence in the reference record: experimental

Summary (from the reference record of this pathway):
Cellulose is present universally in the cell walls of plants. It accounts for about 20% (by weight) of the primary cell walls and about 50% of the secondary cell walls. The primary structure of cellulose is a linear array of D-glucose joined by beta (1,4) glycosyl linkage. The biosynthesis of cellulose is catalyzed by the cellulose synthase enzyme complex which is visualized as rosettes located in the plasma membrane. It is proposed that each rosette is composed of six subunits, and each rosette subunit in turn is composed of 6 cellulose synthases. Each individual cellulose synthase catalyzes the formation of one glucan chain which then associates with neighbor chains of the same rosette to form cellulose microfibrils [PMID 12514238]. In Arabidopsis, at least six cellulose synthase genes were shown to be required in cellulose synthesis. CesA1, CesA3, and CesA6 are involved in cellulose biosynthesis in the primary walls. CesA4, CesA7, and CesA8 are involved in cellulose synthesis in the secondary walls. Mutant and mutant complementation analysis indicate that these isoforms of cellulose synthase are not functionally redundant. UDP-glucose channeled from sucrose degradation is the substrate for cellulose synthesis. It was hypothesized that cellulose synthesis needs a primer. Recent work in cotton has shown that sitosterol-beta-glucose can serve as a primer. UDP-glucose can be used to form sterol cellodextrins from sitosterol-beta-glucose, presumably catalyzed by a cellulose synthase [PMID 11778054]. In addition to cellulose synthase, endo-1,4-beta-glucanase is also required in cellulose biosynthesis. It is possibly involved in trimming off defective glucans from the growing microfibrils, or cleaving off the sitosterol-beta-glucose primer from the growing glucan chains [PMID 11351091].

Steps:
1. UDP-α-D-glucose + cellulose => cellulose + UDP (EC 2.4.1.12; CELLULOSE-SYNTHASE-UDP-FORMING-RXN)
   enzyme: cellulose synthase, encoded by Prupe.2G011200, Prupe.2G014300, Prupe.5G123500, Prupe.5G124000, Prupe.5G123800, Prupe.6G024800, Prupe.5G123600, Prupe.1G033700, Prupe.5G123700, Prupe.6G025000, Prupe.6G161300, Prupe.5G000300, Prupe.7G089900, Prupe.6G025100, Prupe.6G024900, Prupe.4G193000, Prupe.7G265400, Prupe.3G214200, Prupe.1G033900, Prupe.8G216900, Prupe.8G035100, Prupe.3G214400, Prupe.1G478600, Prupe.4G065700

Genes (24): Prupe.2G011200, Prupe.2G014300, Prupe.5G123500, Prupe.5G124000, Prupe.5G123800, Prupe.6G024800, Prupe.5G123600, Prupe.1G033700, Prupe.5G123700, Prupe.6G025000, Prupe.6G161300, Prupe.5G000300, Prupe.7G089900, Prupe.6G025100, Prupe.6G024900, Prupe.4G193000, Prupe.7G265400, Prupe.3G214200, Prupe.1G033900, Prupe.8G216900, Prupe.8G035100, Prupe.3G214400, Prupe.1G478600, Prupe.4G065700
